EMBL GEMs Pseudomonas oryzae KCTC 32247: PHAs Metabolism
Organism: Pseudomonas oryzae KCTC 32247
24 reactions and 3 genes.
The model file names no subsystems; reactions are grouped by the subsystem or pathway that their identifiers have in BiGG, VMH, KEGG or MetaCyc, so a group may be only a fragment of its pathway.

1. 3 Hydroxyacyl ACPCoA Transacylase
   (R)-3-Hydroxydecanoyl-[acyl-carrier protein] + CoA <=> Acyl carrier protein + (R)-Hydroxydecanoyl-CoA  (cytosol)

2. 3 Hydroxyacyl ACPCoA Transacylase
   (R)-3-Hydroxydodecanoyl-[acyl-carrier protein] + CoA <=> Acyl carrier protein + (R)-3-Hydroxydodecanoyl-CoA  (cytosol)

3. 3 Hydroxyacyl ACPCoA Transacylase
   (R)-3-Hydroxytetradecanoyl-[acyl-carrier protein] + CoA <=> Acyl carrier protein + (R)-3-hydroxytetradecanoyl-coa  (cytosol)

4. 3 Hydroxyacyl ACPCoA Transacylase
   (R)-3-Hydroxyhexanoyl-[acyl-carrier protein] + CoA <=> Acyl carrier protein + (R)-Hydroxyhexanoyl-CoA  (cytosol)

5. 3 Hydroxyacyl ACPCoA Transacylase
   (R)-3-Hydroxyoctanoyl-[acyl-carrier protein] + CoA <=> Acyl carrier protein + (R)-Hydroxyoctanoyl-CoA  (cytosol)

6. PHAPC80
   (R)-Hydroxyoctanoyl-CoA + Medium-chain length Polyhydroxyalkanoate growing. => CoA + C8:0-Medium-chain length Polyhydroxyalkanoate.  (cytosol)
   Genes: WP_090348309.1 or WP_090348310.1

7. DPHAPC80
   CoA + C8:0-Medium-chain length Polyhydroxyalkanoate. => (R)-Hydroxyoctanoyl-CoA + Medium-chain length Polyhydroxyalkanoate growing.  (cytosol)

8. 3R  3 Hydroxyacyl CoANADP oxidoreductase, EC 1.1.1.36
   3-Oxooctanoyl-CoA + H+ + NADPH <=> NADP+ + (R)-Hydroxyoctanoyl-CoA  (cytosol)
   Genes: WP_090348700.1

9. PHAPC100
   (R)-Hydroxydecanoyl-CoA + Medium-chain length Polyhydroxyalkanoate growing. => CoA + C10:0-Medium-chain length Polyhydroxyalkanoate.  (cytosol)
   Genes: WP_090348309.1 or WP_090348310.1

10. DPHAPC100
   CoA + C10:0-Medium-chain length Polyhydroxyalkanoate. => (R)-Hydroxydecanoyl-CoA + Medium-chain length Polyhydroxyalkanoate growing.  (cytosol)

11. 3R  3 Hydroxyacyl CoANADP oxidoreductase, EC 1.1.1.36
   3-Oxodecanoyl-CoA + H+ + NADPH <=> NADP+ + (R)-Hydroxydecanoyl-CoA  (cytosol)
   Genes: WP_090348700.1

12. PHAPC120
   (R)-3-Hydroxydodecanoyl-CoA + Medium-chain length Polyhydroxyalkanoate growing. => CoA + C12:0-Medium-chain length Polyhydroxyalkanoate.  (cytosol)
   Genes: WP_090348309.1 or WP_090348310.1

13. DPHAPC120
   CoA + C12:0-Medium-chain length Polyhydroxyalkanoate. => (R)-3-Hydroxydodecanoyl-CoA + Medium-chain length Polyhydroxyalkanoate growing.  (cytosol)

14. R  Hydroxyacyl CoANADP oxidoreductase
   3-Oxododecanoyl-CoA + H+ + NADPH <=> NADP+ + (R)-3-Hydroxydodecanoyl-CoA  (cytosol)
   Genes: WP_090348700.1

15. PHAPC121
   (R)-Hydroxydodecanoyl-5-en-CoA + Medium-chain length Polyhydroxyalkanoate growing. => CoA + C12:1-Medium-chain length Polyhydroxyalkanoate.  (cytosol)
   Genes: WP_090348309.1 or WP_090348310.1

16. DPHAPC121
   CoA + C12:1-Medium-chain length Polyhydroxyalkanoate. => (R)-Hydroxydodecanoyl-5-en-CoA + Medium-chain length Polyhydroxyalkanoate growing.  (cytosol)

17. PHAPC140
   (R)-3-hydroxytetradecanoyl-coa + Medium-chain length Polyhydroxyalkanoate growing. => CoA + C14:0-Medium-chain length Polyhydroxyalkanoate.  (cytosol)
   Genes: WP_090348309.1 or WP_090348310.1

18. DPHAPC140
   CoA + C14:0-Medium-chain length Polyhydroxyalkanoate. => (R)-3-hydroxytetradecanoyl-coa + Medium-chain length Polyhydroxyalkanoate growing.  (cytosol)

19. 3R  3 Hydroxyacyl CoANADP oxidoreductase, EC 1.1.1.36
   3-Oxotetradecanoyl-CoA + H+ + NADPH <=> NADP+ + (R)-3-hydroxytetradecanoyl-coa  (cytosol)
   Genes: WP_090348700.1

20. PHAPC141
   (R)-3-hydroxy-cis-myristol-7-eoyl-CoA + Medium-chain length Polyhydroxyalkanoate growing. => CoA + C14:1-Medium-chain length Polyhydroxyalkanoate.  (cytosol)
   Genes: WP_090348309.1 or WP_090348310.1

21. DPHAPC141
   CoA + C14:1-Medium-chain length Polyhydroxyalkanoate. => (R)-3-hydroxy-cis-myristol-7-eoyl-CoA + Medium-chain length Polyhydroxyalkanoate growing.  (cytosol)

22. PHAPC60
   (R)-Hydroxyhexanoyl-CoA + Medium-chain length Polyhydroxyalkanoate growing. => CoA + C6:0-Medium-chain length Polyhydroxyalkanoate  (cytosol)
   Genes: WP_090348309.1 or WP_090348310.1

23. DPHAPC60
   CoA + C6:0-Medium-chain length Polyhydroxyalkanoate => (R)-Hydroxyhexanoyl-CoA + Medium-chain length Polyhydroxyalkanoate growing.  (cytosol)

24. 3R  3 Hydroxyacyl CoANADP oxidoreductase, EC 1.1.1.36
   3-Oxohexanoyl-CoA + H+ + NADPH <=> NADP+ + (R)-Hydroxyhexanoyl-CoA  (cytosol)
   Genes: WP_090348700.1